L-arabinan degradation in Rhynchosporium secalis

Class: Glycan metabolism. Proteins placed by automatic annotation (unreviewed entries).

Other members. Genes: RSE6_01239 (A0A1E1LXB4), RSE6_01281 (A0A1E1LXE4), RSE6_02912 (A0A1E1M1F8), RSE6_13391 (A0A1E1MSR7)
